Inositol phosphate metabolism in Alistipes shahii ERR2221307
Subsystem of AGORA2 Alistipes shahii ERR2221307, a genome-scale metabolic model of Alistipes shahii ERR2221307, version 2.01. It holds 4 reactions and 3 genes.

- H2O + 1D-myo-inositol 1-phosphate(2-) => myo-inositol + phosphate in the cytosol. Myo-Inositol 1-Phosphatase (EC 3.1.3.25), encoded by ERR2221307.contigs.RAST.CDS.1888. Rhea 27673; KEGG R01185; MetaNetX MNXR101570.
- myo-inositol + NAD+ => 2-Inosose + H+ + NADH in the cytosol. inositol 2 dehydrogenase (EC 1.1.1.18), encoded by ERR2221307.contigs.RAST.CDS.2340 or ERR2221307.contigs.RAST.CDS.2338. MetaNetX MNXR3109.
- H2O + 1D-myo-inositol 3-phosphate(2-) => myo-inositol + phosphate in the cytosol. Myo-Inositol 3-Phosphatase (EC 3.1.3.25), encoded by ERR2221307.contigs.RAST.CDS.1888. Rhea 30742; KEGG R01187; MetaNetX MNXR101574.
- H2O + 1D-myo-inositol 4-phosphate(2-) => myo-inositol + phosphate in the cytosol. Myo-Inositol 4-Phosphatase (EC 3.1.3.25), encoded by ERR2221307.contigs.RAST.CDS.1888. Rhea 30738; KEGG R01186; MetaNetX MNXR101579.